A KEGG organism pathway
Organism: Vibrio aquimaris (Prokaryotes > Bacteria > other Gammaproteobacteria > Vibrio)
The steps and any description are KEGG's general ones. This genome's genes are matched to them by orthology.
Only part of this genome's gene assignments is listed here.

Reactions:
Trinitrotoluene => 4-Hydroxylamino-2,6-dinitrotoluene. Trinitrotoluene + 2 NADPH + 2 H+ <=> 4-Hydroxylamino-2,6-dinitrotoluene + 2 NADP+ + H2O (R08014, EC 1.-.-.-). Catalysed by N-ethylmaleimide reductase: nemA (FIV01_06385).
Trinitrotoluene => 4-Hydroxylamino-2,6-dinitrotoluene. Trinitrotoluene + 2 NADH + 2 H+ <=> 4-Hydroxylamino-2,6-dinitrotoluene + 2 NAD+ + H2O (R08017, EC 1.-.-.-). Catalysed by N-ethylmaleimide reductase: nemA.
Trinitrotoluene => 2-Hydroxylamino-4,6-dinitrotoluene. Trinitrotoluene + 2 NADH + 2 H+ <=> 2-Hydroxylamino-4,6-dinitrotoluene + 2 NAD+ + H2O (R08042, EC 1.-.-.-). Catalysed by N-ethylmaleimide reductase: nemA.

Name of this pathway: Nitrotoluene degradation - Vibrio aquimaris
KEGG pathway vaq00633
Class: Metabolism > Xenobiotics biodegradation and metabolism
